# Protein translocation > endoplasmic reticulum > GET post-translational insertion system > GET4-GET5 scaffold subcomplex > component SGT2

Organism: Zea mays
Source: MapMan bin assignment (PLAZA 5.0)

Genes assigned to this bin (1):
- LOC100281442 (uncharacterized LOC100281442)

Identifier: 23.3.2.3.2
Parent bin: Protein translocation > endoplasmic reticulum > GET post-translational insertion system > GET4-GET5 scaffold subcomplex
